FAD biosynthesis in Apilactobacillus bombintestini

Class: Cofactor biosynthesis. Proteins placed by automatic annotation (unreviewed entries).

Sub-pathway: FAD from FMN
Step 1 of 1: FAD synthase (EC 2.7.7.2); riboflavin kinase (EC 2.7.1.26). Genes: ribF (D7I45_02980, A0A387ATF3)
  FMN + ATP + H(+) = FAD + diphosphate [RHEA:17237]
  riboflavin + ATP = FMN + ADP + H(+) [RHEA:14357]
